Gut microbiome atlas model msp_0885: Thiamine metabolism
Organism: unclassified Roseburia (metagenomic species pangenome msp_0885)
10 reactions.
The model file names no subsystems; reactions are grouped by the subsystem or pathway that their identifiers have in BiGG, VMH, KEGG or MetaCyc, so a group may be only a fragment of its pathway.

reaction | equation | compartment | EC | gene rule | PMID
1-Deoxy-D-xylulose-5-phosphate pyruvate-lyase (carboxylating) | Pyruvate + H+ + Glyceraldehyde3-phosphate → CO2 + 1-deoxy-D-xylulose5-phosphate | cytosol | 2.2.1.7 | - | -
L-cysteine:[ThiI] sulfurtransferase | L-Cysteine + C15811 ⇌ L-Alanine + C15812 | cytosol | 2.8.1.7 | - | -
Thiamin diphosphate phosphohydrolase | H2O + TPP → Phosphate + H+ + Thiamine phosphate | cytosol | 3.6.1.15 | - | -
thiamin phosphatase, extracellular | H2O + Thiamine phosphate → Phosphate + H+ + Thiamin | cytosol | 3.1.3.-, 3.1.3.2 | - | -
ATP:thiamin pyrophosphotransferase | ATP + Thiamin → AMP + TPP | cytosol | 2.7.6.2 | - | -
Thiamin hydrolase | H2O + Thiamin → H+ + Toxopyrimidine + 4-Methyl-5--2-hydroxyethyl-thiazole | cytosol | 3.5.99.2 | - | -
ATP:4-amino-5-hydroxymethyl-2-methylpyrimidine 5-phosphotransferase | ATP + Toxopyrimidine → ADP + 4-Amino-5-phosphomethyl-2-methylpyrimidine | cytosol | 2.7.1.49 | - | -
ATP:4-amino-2-methyl-5-phosphomethylpyrimidine phosphotransferase | ATP + 4-Amino-5-phosphomethyl-2-methylpyrimidine ⇌ ADP + 4-Amino-2-methyl-5-diphosphomethylpyrimidine | cytosol | 2.7.4.7 | - | -
2-Methyl-4-amino-5-hydroxymethylpyrimidine-diphosphate:4-methyl-5- | H+ + 4-Methyl-5--2-phosphoethyl-thiazole + 4-Amino-2-methyl-5-diphosphomethylpyrimidine ⇌ PPi + Thiamine phosphate | cytosol | 2.5.1.3 | - | -
ATP:4-methyl-5-(2-hydroxyethyl)-thiazole 2-phosphotransferase | ATP + 4-Methyl-5--2-hydroxyethyl-thiazole → ADP + 4-Methyl-5--2-phosphoethyl-thiazole | cytosol | 2.7.1.50 | - | -